A KEGG organism pathway
Organism: Streptomyces akebiae (Prokaryotes > Bacteria > Actinomycetota > Streptomyces)
Derived from the reference map by orthology, which does not show that the pathway is active here.

[Genes]
K1J60_14240: Ku protein [K10979]
ligD (K1J60_07630): non-homologous end-joining DNA ligase [K01971; EC 6.5.1.1]
ligD (K1J60_14255): non-homologous end-joining DNA ligase [K01971; EC 6.5.1.1]

Name of this pathway: Non-homologous end-joining - Streptomyces akebiae
KEGG pathway sakb03450
Class: Genetic Information Processing > Replication and repair
